Organism: Cutibacterium avidum ATCC 25577. Proteins placed by automatic annotation (unreviewed entries).

Sub-pathway: menaquinol from 1,4-dihydroxy-2-naphthoate
Step 1 of 2: 1,4-dihydroxy-2-naphthoate polyprenyltransferase (EC 2.5.1.74). Genes: menA (HMPREF9153_0572, G4CVL5)
  an all-trans-polyprenyl diphosphate + 1,4-dihydroxy-2-naphthoate + H(+) = a 2-demethylmenaquinol + CO2 + diphosphate [RHEA:26478]
Step 2 of 2: demethylmenaquinone methyltransferase (EC 2.1.1.163). Genes: menG (HMPREF9153_0565, G4CVK8)
  a 2-demethylmenaquinol + S-adenosyl-L-methionine = a menaquinol + S-adenosyl-L-homocysteine + H(+) [RHEA:42640]

Not placed at a step:
Member: o-succinylbenzoate synthase (EC 4.2.1.113). Genes: menC (HMPREF9153_2059, G4D037)
  (1R,6R)-6-hydroxy-2-succinyl-cyclohexa-2,4-diene-1-carboxylate = 2-succinylbenzoate + H2O [RHEA:10196]
Member: 2-succinyl-5-enolpyruvyl-6-hydroxy-3-cyclohexene-1-carboxylic-acid synthase (EC 2.2.1.9). Genes: menD (HMPREF9153_2058, G4D036)
  isochorismate + 2-oxoglutarate + H(+) = 5-enolpyruvoyl-6-hydroxy-2-succinyl-cyclohex-3-ene-1-carboxylate + CO2 [RHEA:25593]
Member: 1,4-dihydroxy-2-naphthoyl-CoA synthase (EC 4.1.3.36). Genes: menB (HMPREF9153_2055, G4D033)
  2-succinylbenzoyl-CoA + H(+) = 1,4-dihydroxy-2-naphthoyl-CoA + H2O [RHEA:26562]

Pathway: menaquinone biosynthesis (quinol/quinone metabolism) in Cutibacterium avidum ATCC 25577.
